L-methionine biosynthesis via de novo pathway in Thraustotheca clavata

Class: Amino-acid biosynthesis. Proteins placed by automatic annotation (unreviewed entries).

Sub-pathway: L-homoserine from L-aspartate
Step 1 of 3: aspartate kinase (EC 2.7.2.4). Genes: THRCLA_11787 (A0A1V9Y6N8), THRCLA_07942 (A0A1V9ZBI3), THRCLA_06177 (A0A1V9ZQB1)
  L-aspartate + ATP = 4-phospho-L-aspartate + ADP [RHEA:23776]
Step 2 of 3: aspartate-semialdehyde dehydrogenase (EC 1.2.1.11). Genes: THRCLA_04830 (A0A1V9ZXU9)
  L-aspartate 4-semialdehyde + phosphate + NADP(+) = 4-phospho-L-aspartate + NADPH + H(+) [RHEA:24284]
Step 3 of 3: homoserine dehydrogenase (EC 1.1.1.3). Genes: THRCLA_04871 (A0A1V9ZXW6)
  L-homoserine + NADP(+) = L-aspartate 4-semialdehyde + NADPH + H(+) [RHEA:15761]

Not placed at a step:
Other members. Genes: THRCLA_05243 (A0A1V9ZWM8), THRCLA_02948 (A0A1W0A3I1), THRCLA_01237 (A0A1W0A991)
